Organism: Lotus japonicus
Source: MapMan bin assignment (PLAZA 5.0)

Genes assigned to this bin (3):
- Lj2g0007356
- Lj3g0027459
- Lj4g0006017

MapMan bin: Phytohormone action > abscisic acid > biosynthesis > zeaxanthin epoxidase (ABA1)
Identifier: 11.1.1.1
Parent bin: Phytohormone action > abscisic acid > biosynthesis
